NAD Metabolism in Methylococcus capsulatus str Bath
Subsystem of EMBL GEMs Methylococcus capsulatus str Bath, a genome-scale metabolic model of Methylococcus capsulatus str Bath. It holds 5 reactions and 3 genes.
The model file names no subsystems; reactions are grouped by the subsystem or pathway that their identifiers have in BiGG, VMH, KEGG or MetaCyc, so a group may be only a fragment of its pathway.

reaction | equation | compartment | EC | gene rule | PMID
Nicotinate-mononucleotide adenylyltransferase | ATP + Deamino-NAD+ + L-Glutamine + H2O => AMP + L-Glutamate + H+ + NAD+ + Diphosphate | cytosol | 6.3.5.1 | WP_010960274.1 | -
Nicotinamide ribonucleotide phosphohydrolase | H2O + NMN => Phosphate + N Ribosylnicotinamide C11H15N2O5 | cytosol | 3.1.3.5 | WP_010960272.1 or WP_010960603.1 | -
Purine nucleoside phosphorylase | Phosphate + N Ribosylnicotinamide C11H15N2O5 <=> H+ + Nicotinamide + Alpha-D-Ribose 1-phosphate | cytosol | 2.4.2.1 | - | -
Nicotinate D-ribonucleotide synthase (ATP) | ATP + Nicotinate D-ribonucleoside => ADP + H+ + Nicotinate D-ribonucleotide | cytosol | 2.7.1.173 | WP_010960272.1 or WP_010960603.1 | -
5'-nucleotidase | H2O + Nicotinate D-ribonucleotide => Phosphate + Nicotinate D-ribonucleoside | cytosol | 3.1.3.5 | - | -